# Purine metabolism - Anaeromicropila herbilytica
KEGG pathway ahb00230
Organism: Anaeromicropila herbilytica (Prokaryotes > Bacteria > Clostridia > Anaeromicropila)
Genes are placed on KEGG's reference pathway by orthology. The organism may not use every step.
Class: Metabolism > Nucleotide metabolism

De novo purine biosynthesis, PRPP + glutamine => IMP (module M00048, complete in this genome):
1) 5-Phospho-alpha-D-ribose 1-diphosphate + L-Glutamine => 5-Phosphoribosylamine. 5-Phosphoribosylamine + Diphosphate + L-Glutamate <=> L-Glutamine + 5-Phospho-alpha-D-ribose 1-diphosphate + H2O (R01072, EC 2.4.2.14). Catalysed by amidophosphoribosyltransferase: purF (bsdtb5_13020).
2) 5-Phosphoribosylamine => 5'-Phosphoribosylglycinamide. ATP + 5-Phosphoribosylamine + Glycine <=> ADP + Orthophosphate + 5'-Phosphoribosylglycinamide (R04144, EC 6.3.4.13). Catalysed by phosphoribosylamine---glycine ligase: purD (bsdtb5_11340).
3) 5'-Phosphoribosylglycinamide => 5'-Phosphoribosyl-N-formylglycinamide. 10-Formyltetrahydrofolate + 5'-Phosphoribosylglycinamide <=> Tetrahydrofolate + 5'-Phosphoribosyl-N-formylglycinamide (R04325, EC 2.1.2.2). Catalysed by phosphoribosylglycinamide formyltransferase 1: PurN (bsdtb5_11330).
4) 5'-Phosphoribosyl-N-formylglycinamide => 2-(Formamido)-N1-(5'-phosphoribosyl)acetamidine. ATP + 5'-Phosphoribosyl-N-formylglycinamide + L-Glutamine + H2O <=> ADP + Orthophosphate + 2-(Formamido)-N1-(5'-phosphoribosyl)acetamidine + L-Glutamate (R04463, EC 6.3.5.3). Catalysed by phosphoribosylformylglycinamidine synthase: purQ_purL (bsdtb5_14660).
5) 2-(Formamido)-N1-(5'-phosphoribosyl)acetamidine => Aminoimidazole ribotide. ATP + 2-(Formamido)-N1-(5'-phosphoribosyl)acetamidine <=> ADP + Orthophosphate + Aminoimidazole ribotide (R04208, EC 6.3.3.1). Catalysed by phosphoribosylformylglycinamidine cyclo-ligase: purM (bsdtb5_11320).
6) Aminoimidazole ribotide => 5-Carboxyamino-1-(5-phospho-D-ribosyl)imidazole. ATP + Aminoimidazole ribotide + HCO3- <=> ADP + Orthophosphate + 5-Carboxyamino-1-(5-phospho-D-ribosyl)imidazole (R07404, EC 6.3.4.18). Catalysed by 5-(carboxyamino)imidazole ribonucleotide synthase: purK (bsdtb5_11300).
7) 5-Carboxyamino-1-(5-phospho-D-ribosyl)imidazole <=> 1-(5-Phospho-D-ribosyl)-5-amino-4-imidazolecarboxylate (R07405, EC 5.4.99.18). Catalysed by 5-(carboxyamino)imidazole ribonucleotide mutase: purE (bsdtb5_11310).
8) 1-(5-Phospho-D-ribosyl)-5-amino-4-imidazolecarboxylate <=> 1-(5'-Phosphoribosyl)-5-amino-4-(N-succinocarboxamide)-imidazole. ATP + 1-(5-Phospho-D-ribosyl)-5-amino-4-imidazolecarboxylate + L-Aspartate <=> ADP + Orthophosphate + 1-(5'-Phosphoribosyl)-5-amino-4-(N-succinocarboxamide)-imidazole (R04591, EC 6.3.2.6). Catalysed by phosphoribosylaminoimidazole-succinocarboxamide synthase: purC (bsdtb5_13010).
9) 1-(5'-Phosphoribosyl)-5-amino-4-(N-succinocarboxamide)-imidazole <=> 1-(5'-Phosphoribosyl)-5-amino-4-imidazolecarboxamide. 1-(5'-Phosphoribosyl)-5-amino-4-(N-succinocarboxamide)-imidazole <=> Fumarate + 1-(5'-Phosphoribosyl)-5-amino-4-imidazolecarboxamide (R04559, EC 4.3.2.2). Catalysed by adenylosuccinate lyase: bsdtb5_13030.
10) 1-(5'-Phosphoribosyl)-5-amino-4-imidazolecarboxamide => 1-(5'-Phosphoribosyl)-5-formamido-4-imidazolecarboxamide. 10-Formyltetrahydrofolate + 1-(5'-Phosphoribosyl)-5-amino-4-imidazolecarboxamide <=> Tetrahydrofolate + 1-(5'-Phosphoribosyl)-5-formamido-4-imidazolecarboxamide (R04560, EC 2.1.2.3). Catalysed by phosphoribosylaminoimidazolecarboxamide formyltransferase / IMP cyclohydrolase: purH (bsdtb5_36110).
11) 1-(5'-Phosphoribosyl)-5-formamido-4-imidazolecarboxamide <=> IMP. IMP + H2O <=> 1-(5'-Phosphoribosyl)-5-formamido-4-imidazolecarboxamide (R01127, EC 3.5.4.10). Catalysed by phosphoribosylaminoimidazolecarboxamide formyltransferase / IMP cyclohydrolase: purH.

Guanine ribonucleotide biosynthesis, IMP => GDP,GTP (module M00050, complete in this genome):
1) IMP => Xanthosine 5'-phosphate. IMP + NAD+ + H2O <=> Xanthosine 5'-phosphate + NADH + H+ (R01130, EC 1.1.1.205). Catalysed by IMP dehydrogenase: guaB (bsdtb5_36270).
2) Xanthosine 5'-phosphate => GMP. ATP + Xanthosine 5'-phosphate + Ammonia <=> AMP + Diphosphate + GMP (R01230, EC 6.3.5.2). Catalysed by GMP synthase (glutamine-hydrolysing): guaA (bsdtb5_39290). Alternatively: ATP + Xanthosine 5'-phosphate + L-Glutamine + H2O <=> AMP + Diphosphate + GMP + L-Glutamate (R01231, EC 6.3.5.2). Catalysed by GMP synthase (glutamine-hydrolysing): guaA.
3) GMP <=> GDP. ATP + GMP <=> ADP + GDP (R00332, EC 2.7.4.8). Catalysed by guanylate kinase: gmk (bsdtb5_28820).
4) GDP <=> GTP. ATP + GDP <=> ADP + GTP (R00330, EC 2.7.4.6). Catalysed by nucleoside-diphosphate kinase: bsdtb5_20110.

Adenine ribonucleotide biosynthesis, IMP => ADP,ATP (module M00049, complete in this genome):
1) IMP => N6-(1,2-Dicarboxyethyl)-AMP. GTP + IMP + L-Aspartate <=> GDP + Orthophosphate + N6-(1,2-Dicarboxyethyl)-AMP (R01135, EC 6.3.4.4). Catalysed by adenylosuccinate synthase: purA (bsdtb5_13120).
2) N6-(1,2-Dicarboxyethyl)-AMP => AMP. N6-(1,2-Dicarboxyethyl)-AMP <=> Fumarate + AMP (R01083, EC 4.3.2.2). Catalysed by adenylosuccinate lyase: bsdtb5_13030.
3) AMP <=> ADP. ATP + AMP <=> 2 ADP (R00127, EC 2.7.4.3). Catalysed by adenylate kinase: adk (bsdtb5_40380).
4) ADP <=> ATP. ATP + NDP <=> ADP + Nucleoside triphosphate (R00331, EC 2.7.4.6). Catalysed by nucleoside-diphosphate kinase: bsdtb5_20110.

Deoxyribonucleotide biosynthesis, ADP/GDP/CDP/UDP => dATP/dGTP/dCTP/dUTP (module M00053, complete in this genome):
1) ADP => dADP. dADP + Thioredoxin disulfide + H2O <=> Thioredoxin + ADP (R02017, EC 1.17.4.1). Catalysed by ribonucleoside-diphosphate reductase alpha chain: nrdE (bsdtb5_07910); ribonucleoside-diphosphate reductase beta chain: nrdF (bsdtb5_07920).
2) dADP <=> dATP. ATP + dADP <=> ADP + dATP (R01137, EC 2.7.4.6). Catalysed by nucleoside-diphosphate kinase: bsdtb5_20110.
3) New starting compound: GDP => dGDP. dGDP + Thioredoxin disulfide + H2O <=> GDP + Thioredoxin (R02019, EC 1.17.4.1). Catalysed by ribonucleoside-diphosphate reductase alpha chain: nrdE; ribonucleoside-diphosphate reductase beta chain: nrdF.
4) dGDP <=> dGTP. ATP + dGDP <=> ADP + dGTP (R01857, EC 2.7.4.6). Catalysed by nucleoside-diphosphate kinase: bsdtb5_20110.
5) New starting compound: CDP => dCDP. dCDP + Thioredoxin disulfide + H2O <=> Thioredoxin + CDP (R02024, EC 1.17.4.1). Catalysed by ribonucleoside-diphosphate reductase alpha chain: nrdE; ribonucleoside-diphosphate reductase beta chain: nrdF.
6) dCDP => dCTP. ATP + dCDP <=> ADP + dCTP (R02326, EC 2.7.4.6). Catalysed by nucleoside-diphosphate kinase: bsdtb5_20110.
7) New starting compound: UDP => dUDP. dUDP + Thioredoxin disulfide + H2O <=> Thioredoxin + UDP (R02018, EC 1.17.4.1). Catalysed by ribonucleoside-diphosphate reductase alpha chain: nrdE; ribonucleoside-diphosphate reductase beta chain: nrdF.
8) dUDP => dUTP. ATP + dUDP <=> ADP + dUTP (R02331, EC 2.7.4.6). Catalysed by nucleoside-diphosphate kinase: bsdtb5_20110.

Guanine ribonucleotide degradation, GMP => Urate (module M00959, partly present):
1) GMP => Guanosine. GMP + H2O <=> Guanosine + Orthophosphate (R01227, EC 3.1.3.5). Catalysed by 5'/3'-nucleotidase: surE (bsdtb5_11470); 2',3'-cyclic-nucleotide 2'-phosphodiesterase / 3'-nucleotidase / 5'-nucleotidase: cpdC (bsdtb5_18950).
2) Guanosine <=> Guanine. Guanosine + Orthophosphate <=> Guanine + alpha-D-Ribose 1-phosphate (R02147, EC 2.4.2.1). Catalysed by purine-nucleoside phosphorylase: deoD (bsdtb5_40990).
3) Guanine => Xanthine. Reaction R01676. No gene is listed for this step.
4) Xanthine => Urate. Reaction R02103 or R02107. No gene is listed for this step.

Further reactions:
IMP => Inosine. IMP + H2O <=> Inosine + Orthophosphate (R01126, EC 3.1.3.5). Catalysed by 5'/3'-nucleotidase: surE; 2',3'-cyclic-nucleotide 2'-phosphodiesterase / 3'-nucleotidase / 5'-nucleotidase: cpdC.
AMP => Adenosine. AMP + H2O <=> Adenosine + Orthophosphate (R00183, EC 3.1.3.5). Catalysed by 5'/3'-nucleotidase: surE; 2',3'-cyclic-nucleotide 2'-phosphodiesterase / 3'-nucleotidase / 5'-nucleotidase: cpdC.
Inosine <=> Hypoxanthine. Inosine + Orthophosphate <=> Hypoxanthine + alpha-D-Ribose 1-phosphate (R01863, EC 2.4.2.1). Catalysed by purine-nucleoside phosphorylase: deoD.
D-Ribose 5-phosphate => 5-Phospho-alpha-D-ribose 1-diphosphate. ATP + D-Ribose 5-phosphate <=> AMP + 5-Phospho-alpha-D-ribose 1-diphosphate (R01049, EC 2.7.6.1). Catalysed by ribose-phosphate pyrophosphokinase: bsdtb5_02550, bsdtb5_26070.
1-(5'-Phosphoribosyl)-5-amino-4-imidazolecarboxamide <=> 5-Amino-4-imidazolecarboxyamide. 1-(5'-Phosphoribosyl)-5-amino-4-imidazolecarboxamide + Diphosphate <=> 5-Amino-4-imidazolecarboxyamide + 5-Phospho-alpha-D-ribose 1-diphosphate (R04378, EC 2.4.2.7). Catalysed by adenine phosphoribosyltransferase: apt (bsdtb5_12180).
Adenine => Hypoxanthine. Adenine + H2O <=> Hypoxanthine + Ammonia (R01244, EC 3.5.4.2). Catalysed by adenine deaminase: bsdtb5_07040.
Hypoxanthine => IMP. IMP + Diphosphate <=> Hypoxanthine + 5-Phospho-alpha-D-ribose 1-diphosphate (R01132, EC 2.4.2.8). Catalysed by hypoxanthine phosphoribosyltransferase: hpt (bsdtb5_02830).
Adenine <=> Deoxyadenosine. Deoxyadenosine + Orthophosphate <=> Adenine + 2-Deoxy-D-ribose 1-phosphate (R02557, EC 2.4.2.1). Catalysed by purine-nucleoside phosphorylase: deoD.
dAMP <=> dADP. ATP + dAMP <=> ADP + dADP (R01547, EC 2.7.4.3). Catalysed by adenylate kinase: adk.
dAMP <=> Deoxyadenosine. dAMP + H2O <=> Deoxyadenosine + Orthophosphate (R02088, EC 3.1.3.5, 3.1.3.89). Catalysed by 5'/3'-nucleotidase: surE; 2',3'-cyclic-nucleotide 2'-phosphodiesterase / 3'-nucleotidase / 5'-nucleotidase: cpdC; 5'-deoxynucleotidase: bsdtb5_39330.
Deoxyinosine <=> Hypoxanthine. Deoxyinosine + Orthophosphate <=> Hypoxanthine + 2-Deoxy-D-ribose 1-phosphate (R02748, EC 2.4.2.1). Catalysed by purine-nucleoside phosphorylase: deoD.
AMP <=> Adenine. AMP + Diphosphate <=> Adenine + 5-Phospho-alpha-D-ribose 1-diphosphate (R00190, EC 2.4.2.7). Catalysed by adenine phosphoribosyltransferase: apt.
Adenosine <=> Adenine. Adenosine + Orthophosphate <=> Adenine + alpha-D-Ribose 1-phosphate (R01561, EC 2.4.2.1). Catalysed by purine-nucleoside phosphorylase: deoD.
Xanthine => Xanthosine 5'-phosphate. Xanthosine 5'-phosphate + Diphosphate <=> Xanthine + 5-Phospho-alpha-D-ribose 1-diphosphate (R02142, EC 2.4.2.8). Catalysed by hypoxanthine phosphoribosyltransferase: hpt.
Xanthosine 5'-phosphate => Xanthosine. Xanthosine 5'-phosphate + H2O <=> Xanthosine + Orthophosphate (R02719, EC 3.1.3.5). Catalysed by 5'/3'-nucleotidase: surE; 2',3'-cyclic-nucleotide 2'-phosphodiesterase / 3'-nucleotidase / 5'-nucleotidase: cpdC.
Xanthosine <=> Xanthine. Xanthosine + Orthophosphate <=> Xanthine + alpha-D-Ribose 1-phosphate (R02297, EC 2.4.2.1). Catalysed by purine-nucleoside phosphorylase: deoD.
P1,P4-Bis(5'-adenosyl)tetraphosphate => ADP. P1,P4-Bis(5'-adenosyl)tetraphosphate + H2O <=> 2 ADP (R00125, EC 3.6.1.41). Catalysed by bis(5'-nucleosyl)-tetraphosphatase (symmetrical): bsdtb5_20030.
ATP => AMP. ATP + H2O <=> AMP + Diphosphate (R00087, EC 3.6.1.9). Catalysed by nucleoside triphosphate diphosphatase: bsdtb5_02750.
ATP => dATP. ATP + Formate <=> dATP + CO2 + H2O (R11634, EC 1.1.98.6). Catalysed by ribonucleoside-triphosphate reductase (formate): nrdD (bsdtb5_14280), bsdtb5_32960.
Guanine => GMP. GMP + Diphosphate <=> Guanine + 5-Phospho-alpha-D-ribose 1-diphosphate (R01229, EC 2.4.2.8). Catalysed by hypoxanthine phosphoribosyltransferase: hpt.
dGTP => dGMP. dGTP + H2O <=> dGMP + Diphosphate (R01855, EC 3.6.1.-). Catalysed by XTP/dITP diphosphohydrolase: bsdtb5_09710.
dGMP <=> Deoxyguanosine. dGMP + H2O <=> Deoxyguanosine + Orthophosphate (R01968, EC 3.1.3.5, 3.1.3.89). Catalysed by 5'/3'-nucleotidase: surE; 2',3'-cyclic-nucleotide 2'-phosphodiesterase / 3'-nucleotidase / 5'-nucleotidase: cpdC; 5'-deoxynucleotidase: bsdtb5_39330.
dGMP <=> dGDP. ATP + dGMP <=> ADP + dGDP (R02090, EC 2.7.4.8). Catalysed by guanylate kinase: gmk.
N6-Succino-2-amino-2'-deoxyadenylate => dZMP. N6-Succino-2-amino-2'-deoxyadenylate <=> dZMP + Fumarate (R12851, EC 4.3.2.2). Catalysed by adenylosuccinate lyase: bsdtb5_13030.
dZMP => dZDP. dZMP + ATP <=> dZDP + ADP (R12852, EC 2.7.4.8). Catalysed by guanylate kinase: gmk.
dZDP => dZTP. dZDP + ATP <=> dZTP + ADP (R12853, EC 2.7.4.6). Catalysed by nucleoside-diphosphate kinase: bsdtb5_20110.
Deoxyguanosine <=> Guanine. Deoxyguanosine + Orthophosphate <=> Guanine + 2-Deoxy-D-ribose 1-phosphate (R01969, EC 2.4.2.1). Catalysed by purine-nucleoside phosphorylase: deoD.
dGTP => Deoxyguanosine. dGTP + H2O <=> Deoxyguanosine + Triphosphate (R01856, EC 3.1.5.1). Catalysed by dGTPase: bsdtb5_35380.
GTP => GMP. GTP + H2O <=> GMP + Diphosphate (R00426, EC 3.6.1.9). Catalysed by nucleoside triphosphate diphosphatase: bsdtb5_02750.
GTP => Guanosine 3'-diphosphate 5'-triphosphate. ATP + GTP <=> AMP + Guanosine 3'-diphosphate 5'-triphosphate (R00429, EC 2.7.6.5). Catalysed by GTP diphosphokinase / guanosine-3',5'-bis(diphosphate) 3'-diphosphatase: relA (bsdtb5_12190); GTP pyrophosphokinase: bsdtb5_18380, bsdtb5_41760, bsdtb5_42740.
Guanosine 3',5'-bis(diphosphate) <=> GDP. Guanosine 3',5'-bis(diphosphate) + H2O <=> GDP + Diphosphate (R00336, EC 3.1.7.2). Catalysed by GTP diphosphokinase / guanosine-3',5'-bis(diphosphate) 3'-diphosphatase: relA.
GTP => dGTP. GTP + Formate <=> dGTP + CO2 + H2O (R11633, EC 1.1.98.6). Catalysed by ribonucleoside-triphosphate reductase (formate): nrdD, bsdtb5_32960.
IDP <=> ITP. ATP + IDP <=> ADP + ITP (R00722, EC 2.7.4.6). Catalysed by nucleoside-diphosphate kinase: bsdtb5_20110.
ITP => IMP. ITP + H2O <=> IMP + Diphosphate (R00720, EC 3.6.1.66). Catalysed by XTP/dITP diphosphohydrolase: bsdtb5_09710; nucleoside triphosphate diphosphatase: bsdtb5_02750.
ADP-ribose => D-Ribose 5-phosphate. ADP-ribose + H2O <=> AMP + D-Ribose 5-phosphate (R01054, EC 3.6.1.13, 3.6.1.-). Catalysed by ADP-ribose diphosphatase: bsdtb5_27030.
alpha-D-Ribose 1-phosphate <=> D-Ribose 5-phosphate (R01057, EC 5.4.2.2, 5.4.2.7). Catalysed by phosphoglucomutase: bsdtb5_00770, pgm (bsdtb5_09160); phosphopentomutase: deoB (bsdtb5_41010).
XTP => Xanthosine 5'-phosphate. XTP + H2O <=> Xanthosine 5'-phosphate + Diphosphate (R02720, EC 3.6.1.66). Catalysed by XTP/dITP diphosphohydrolase: bsdtb5_09710.
dIDP <=> dITP. ATP + dIDP <=> ADP + dITP (R03530, EC 2.7.4.6). Catalysed by nucleoside-diphosphate kinase: bsdtb5_20110.
dITP => 2'-Deoxyinosine 5'-phosphate. dITP + H2O <=> 2'-Deoxyinosine 5'-phosphate + Diphosphate (R03531, EC 3.6.1.66). Catalysed by XTP/dITP diphosphohydrolase: bsdtb5_09710.
2',3'-Cyclic AMP => 3'-AMP. 2',3'-Cyclic AMP + H2O <=> 3'-AMP (R03537, EC 3.1.4.16). Catalysed by 2',3'-cyclic-nucleotide 2'-phosphodiesterase / 3'-nucleotidase / 5'-nucleotidase: cpdC.
3'-AMP => Adenosine. 3'-AMP + H2O <=> Adenosine + Orthophosphate (R01562, EC 3.1.3.6). Catalysed by 5'/3'-nucleotidase: surE; 2',3'-cyclic-nucleotide 2'-phosphodiesterase / 3'-nucleotidase / 5'-nucleotidase: cpdC.
2',3'-Cyclic GMP => Guanosine 3'-phosphate. 2',3'-Cyclic GMP + H2O <=> Guanosine 3'-phosphate (R05135, EC 3.1.4.16). Catalysed by 2',3'-cyclic-nucleotide 2'-phosphodiesterase / 3'-nucleotidase / 5'-nucleotidase: cpdC.
Guanosine 3'-phosphate => Guanosine. Guanosine 3'-phosphate + H2O <=> Guanosine + Orthophosphate (R02148, EC 3.1.3.6). Catalysed by 5'/3'-nucleotidase: surE; 2',3'-cyclic-nucleotide 2'-phosphodiesterase / 3'-nucleotidase / 5'-nucleotidase: cpdC.

Modules complete in this genome:
De novo purine biosynthesis, PRPP + glutamine => IMP (M00048)
Adenine ribonucleotide biosynthesis, IMP => ADP,ATP (M00049)
Guanine ribonucleotide biosynthesis, IMP => GDP,GTP (M00050)
Deoxyribonucleotide biosynthesis, ADP/GDP/CDP/UDP => dATP/dGTP/dCTP/dUTP (M00053)
PRPP biosynthesis, ribose-5P => PRPP (M00005)
